Oxidative Phosphorylation in Halobacillus hunanensis Marseille P3457
Subsystem of EMBL GEMs Halobacillus hunanensis Marseille P3457, a genome-scale metabolic model of Halobacillus hunanensis Marseille P3457. It holds 14 reactions and 16 genes.
The model file names no subsystems; reactions are grouped by the subsystem or pathway that their identifiers have in BiGG, VMH, KEGG or MetaCyc, so a group may be only a fragment of its pathway.

1. Glycerol-3-phosphate dehydrogenase (ubiquinone-8)
   Glycerol 3-phosphate + Ubiquinone-8 → Dihydroxyacetone phosphate + Ubiquinol-8  (cytosol)
   Genes: WP_079527122.1

2. Glycerol-3-phosphate dehydrogenase (menaquinone-8)
   Glycerol 3-phosphate + Menaquinone 8 → Dihydroxyacetone phosphate + Menaquinol 8  (cytosol)
   Genes: WP_079527122.1

3. Glucose dehydrogenase (ubiquinone-8 as acceptor) (periplasm)
   Ubiquinone-8 [cytosol] + D-Glucose [periplasm] + H2O [periplasm] → Ubiquinol-8 [cytosol] + D-Gluconate [periplasm] + H+ [periplasm]
   Genes: WP_079528612.1

4. L-Lactate dehydrogenase (ubiquinone), EC 1.1.2.3
   L-Lactate + Ubiquinone-8 → Pyruvate + Ubiquinol-8  (cytosol)
   Genes: WP_079528473.1 and WP_079528475.1 and WP_079528477.1

5. L-Lactate dehydrogenase (menaquinone), EC 1.1.2.3
   L-Lactate + Menaquinone 8 → Menaquinol 8 + Pyruvate  (cytosol)
   Genes: WP_079528473.1 and WP_079528475.1 and WP_079528477.1

6. NADH dehydrogenase (menaquinone-8 & 0 protons)
   H+ + Menaquinone 8 + NADH → Menaquinol 8 + NAD+  (cytosol)
   Genes: WP_079525736.1

7. NADPH Quinone Reductase (Ubiquinone-8)
   H+ + NADPH + Ubiquinone-8 → NADP+ + Ubiquinol-8  (cytosol)
   Genes: WP_079525429.1 or WP_079526447.1

8. NADPH Quinone Reductase (Menaquinone-8)
   H+ + Menaquinone 8 + NADPH → Menaquinol 8 + NADP+  (cytosol)
   Genes: WP_079525429.1 or WP_079525736.1

9. Nitrate reductase (Ubiquinol-8)
   2 H+ [cytosol] + Nitrate [cytosol] + Ubiquinol-8 [cytosol] → H2O [cytosol] + Nitrite [cytosol] + Ubiquinone-8 [cytosol] + 2 H+ [extracellular space]

10. QRr
   H+ + NADPH + Ubiquinone → NADP+ + Ubiquinol  (cytosol)
   Genes: WP_079526447.1

11. Thioredoxin reductase (NADPH), EC 1.8.1.9
   H+ + NADPH + Oxidized thioredoxin → NADP+ + Reduced thioredoxin  (cytosol)
   Genes: WP_079525343.1 or WP_079525495.1 or WP_079526904.1 or WP_079527100.1 or WP_079528983.1 or WP_079529640.1 or WP_079530553.1 or WP_079530633.1

12. Dimethyl sulfoxide reductase (Demethylmenaquinol 8)
   2-Demethylmenaquinol 8 [cytosol] + Dimethyl sulfoxide [extracellular space] → 2-Demethylmenaquinone 8 [cytosol] + Dimethyl sulfide [extracellular space] + H2O [extracellular space]

13. Glycerol-3-phosphate dehydrogenase (demethylmenaquinone-8), EC 1.1.99.5
   2-Demethylmenaquinone 8 + Glycerol 3-phosphate → 2-Demethylmenaquinol 8 + Dihydroxyacetone phosphate  (cytosol)
   Genes: WP_079527122.1

14. NADPH Quinone Reductase (2-Demethylmenaquinone-8)
   2-Demethylmenaquinone 8 + H+ + NADPH → 2-Demethylmenaquinol 8 + NADP+  (cytosol)
   Genes: WP_079525429.1